Gut microbiome atlas model msp_1485: Reactions with no subsystem (part 2 of 2)
Organism: unclassified Christensenellaceae-Catabacteriaceae (metagenomic species pangenome msp_1485)
302 reactions.

143. Androstan-3alpha,17beta-diol:NAD+ oxidoreductase, EC 1.1.1.53
   NADH + H+ + Androstanolone => NAD + Androstan-3alpha,17beta-diol  (cytosol)

144. Glycoprotein-N-acetyl-D-glucosaminyl-phospho-D-mannose, EC 3.1.4.45
   H2O + Glycoprotein N-acetyl-D-glucosaminyl-phospho-D-mannose => N-Acetyl-D-glucosamine + Glycoprotein phospho-D-mannose  (cytosol)

145. beta-D-Galactopyranosyl-(13)-N-acetyl-D-hexosamine:phosphate, EC 2.4.1.211
   Phosphate + H+ + Lacto-N-biose <=> N-Acetyl-D-glucosamine + D-Galactose 1-phosphate  (cytosol)

146. D-galactose 1-phosphatase, EC 3.1.3.10
   H2O + D-Galactose 1-phosphate => Phosphate + H+ + Galactose  (cytosol)

147. Glycodeoxycholate amidohydrolase, EC 3.5.1.24
   H2O + Glycodeoxycholate <=> Glycine + Deoxycholate  (cytosol)

148. aminopeptidase (pro-gly), EC 3.4.11.2
   H2O + L-Prolinylglycine <=> Glycine + L-Proline  (cytosol)

149. thiazole phosphate synthesis (xylulose 5-phosphate), yeast-specific
   Glycine + H+ + L-Cysteine + D-Xylulose5-phosphate + O-Acetyl-L-homoserine => 3 H2O + CO2 + NH3 + Pyruvate + Acetate + GABA + 4-Methyl-5--2-phosphoethyl-thiazole  (cytosol)

150. proline oxidase, EC 1.5.1.2
   L-Proline + Ubiquinone-8 => H+ + 1-Pyrroline-5-carboxylate + Ubiquinol-8  (cytosol)

151. Taurodeoxycholate amidohydrolase, EC 3.5.1.24
   H2O + Taurodeoxycholate <=> Taurine + Deoxycholate  (cytosol)

152. rxn03282, EC 1.1.1.1
   NAD + 5beta-Cholestane-3alpha,7alpha,26-triol <=> NADH + H+ + 3alpha,7alpha-Dihydroxy-5beta-cholestan-26-al  (cytosol)

153. 3alpha,7alpha-Dihydroxy-5beta-cholestan-26-al:NAD+ oxidoreductase, EC 1.2.1.3
   H2O + NAD + 3alpha,7alpha-Dihydroxy-5beta-cholestan-26-al => NADH + 2 H+ + 3alpha,7alpha-Dihydroxy-5beta-cholestanate  (cytosol)

154. Selenocystathionine Lysteine-lyase (deaminating), EC 4.4.1.1
   H2O + Selenocystathionine <=> NH3 + 2-Oxobutyrate + Selenocysteine  (cytosol)

155. Se-Adenosylselenohomocysteine hydrolase, EC 3.3.1.1
   H2O + Se-Adenosylselenohomocysteine <=> Adenosine + Selenohomocysteine  (cytosol)

156. Bilirubin beta-diglucuronide glucuronosohydrolase, EC 3.2.1.31
   2 H2O + 4 H+ + Bilirubin-bisglucuronoside => 2 Glucuronate + D-Urobilinogen  (cytosol)

157. Bilirubin beta-diglucuronide glucuronosohydrolase, EC 1.-.-.-, 3.2.1.31
   2 H2O + 6 H+ + Bilirubin-bisglucuronoside + Donor <=> 2 Glucuronate + D-Urobilinogen + Oxidized donor  (cytosol)

158. Undecaprenyl-diphospho-N-acetylmuramoyl-(N-acetylglucosamine)-, EC 6.3.1.2
   ATP + NH3 + Undecaprenyl-diphospho-N-acetylmuramoyl--N-acetylglucosamine-L-ala-D-glu-meso-2-6-diaminopimeloyl-D-ala-D-ala => ADP + Phosphate + H+ + Undecaprenyl-diphospho-N-acetylmuramoyl-(N-acetylglucosamine)-L-alanyl-D-glutaminyl-meso-2,6-diaminopimeloyl-D-alanyl-D-alanine  (cytosol)

159. Gal-beta1->3GalNAc-beta1->4Gal-beta1->4Glc-beta1->1'Cer, EC 3.2.1.23
   H2O + GA1 => Galactose + GA2  (cytosol)

160. rxn03548, EC 1.1.1.1
   trans-3-Chloro-2-propene-1-ol => 2 H+ + 3-Chloroallyl aldehyde  (cytosol)

161. ADPglucose:sn-glycerol-3-phosphate 2-beta-D-glucosyltransferase, EC 1.2.1.3
   H2O + 3-Chloroallyl aldehyde => 3 H+ + cis-3-Chloroacrylic acid  (cytosol)

162. rxn03549, EC 1.1.1.1
   cis-3-Chloro-2-propene-1-ol => 2 H+ + 3-Chloroallyl aldehyde  (cytosol)

163. 2-Hydroxy-5-methyl-cis,cis-muconic semialdehyde formylhydrolase, EC 3.7.1.9
   H2O + 2-Hydroxy-5-methyl-cis,cis-muconic semialdehyde => Formate + H+ + 2-Oxohex-trans-4-enoate  (cytosol)

164. trans-hexaprenyltranstransferase, EC 2.5.1.30
   Isopentenyldiphosphate + all-trans-Hexaprenyl diphosphate => PPi + all-trans-Heptaprenyl diphosphate  (cytosol)

165. rxn04286
   dTDP-4-oxo-6-deoxy-D-glucose <=> dTDP-3-oxo-6-deoxy-D-glucose  (cytosol)

166. ferreirin:NADP+ oxidoreductase, EC 1.3.1.45
   NADPH + H+ + Dehydroferreirin <=> NADP + Ferreirin  (cytosol)

167. D-xylulose-5-phosphate:thiamin diphosphate, EC 2.2.1.1, 2.2.1.3
   TPP + D-Xylulose5-phosphate <=> Glyceraldehyde3-phosphate + 2-(1,2-Dihydroxyethyl)-TPP  (cytosol)

168. D-Sedoheptulose-7-phosphate:thiamin diphosphate, EC 2.2.1.1
   TPP + Sedoheptulose7-phosphate <=> ribose-5-phosphate + 2-(1,2-Dihydroxyethyl)-TPP  (cytosol)

169. L-iditol:NAD+ 2-oxidoreductase, EC 1.1.1.14
   NADH + H+ + L-Sorbose => NAD + L-Iditol  (cytosol)

170. CoA:NADP+ oxidoreductase, EC 1.8.1.14
   NADPH + H+ + CoA-disulfide => NADP + 2 CoA  (cytosol)

171. di-trans,poly-cis-decaprenyl-diphosphate:isopentenyl-diphosphate, EC 2.5.1.31
   Isopentenyldiphosphate + all trans Decaprenyl diphosphate => PPi + Bactoprenyl diphosphate  (cytosol)

172. murein polymerizing transglycosylase 2 (three linked units)
   Undecaprenyl-diphospho-N-acetylmuramoyl--N-acetylglucosamine-L-ala-D-glu-meso-2-6-diaminopimeloyl-D-ala-D-ala + two linked disacharide pentapeptide murein units (uncrosslinked, middle of chain) <=> Bactoprenyl diphosphate + three linked disacharide pentapeptide murein units (uncrosslinked, middle of chain)  (cytosol)

173. murein crosslinking transpeptidase 1A:(A2pm->D-ala) (periplasm)
   three linked disacharide pentapeptide murein units (uncrosslinked, middle of chain) <=> 2 D-Alanine + three disacharide linked murein units (pentapeptide crosslinked tetrapeptide (A2pm->D-ala) tetrapeptide corsslinked tetrapeptide (A2pm->D-ala)) (middle of chain)  (cytosol)

174. murein D,D-carboxypeptidase (murein5px4p) (periplasm), EC 3.4.16.4
   H2O + two disacharide linked murein units, pentapeptide crosslinked tetrapeptide (A2pm->D-ala) (middle of chain) <=> D-Alanine + two disacharide linked murein units, tetrapeptide corsslinked tetrapeptide (A2pm->D-ala) (middle of chain)  (cytosol)

175. murein D,D-carboxypeptidase (murein5px4px4p) (periplasm), EC 3.4.16.4
   H2O + three disacharide linked murein units (pentapeptide crosslinked tetrapeptide (A2pm->D-ala) tetrapeptide corsslinked tetrapeptide (A2pm->D-ala)) (middle of chain) <=> D-Alanine + three disacharide linked murein units (tetrapeptide crosslinked tetrapeptide (A2pm->D-ala) & tetrapeptide corsslinked tetrapeptide (A2pm->D-ala)) (middle of chain)  (cytosol)

176. murein D,D-carboxypeptidase (murein5p5p) (periplasm), EC 3.4.16.4
   H2O + two linked disacharide pentapeptide murein units (uncrosslinked, middle of chain) <=> D-Alanine + two linked disacharide pentapeptide and tetrapeptide murein units (uncrosslinked, middle of chain)  (cytosol)

177. murein D,D-carboxypeptidase (murein5p4p) (periplasm), EC 3.4.16.4
   H2O + two linked disacharide pentapeptide and tetrapeptide murein units (uncrosslinked, middle of chain) <=> D-Alanine + two linked disacharide tetrapeptide murein units (uncrosslinked, middle of chain)  (cytosol)

178. murein D,D-carboxypeptidase (murein5p3p) (periplasm), EC 3.4.16.4
   H2O + two linked disacharide pentapeptide and tripeptide murein units (uncrosslinked, middle of chain) <=> D-Alanine + two linked disacharide tetrapeptide and tripeptide murein units (uncrosslinked, middle of chain)  (cytosol)

179. murein L,D-carboxypeptidase (murein4p3p) (periplasm), EC 3.4.17.13
   H2O + two linked disacharide tetrapeptide and tripeptide murein units (uncrosslinked, middle of chain) <=> D-Alanine + two linked disacharide tripeptide murein units (uncrosslinked, middle of chain)  (cytosol)

180. murein D,D-endopeptidase (murein5px4p) (periplasm)
   H2O + two disacharide linked murein units, pentapeptide crosslinked tetrapeptide (A2pm->D-ala) (middle of chain) <=> two linked disacharide pentapeptide and tetrapeptide murein units (uncrosslinked, middle of chain)  (cytosol)

181. 5'-ribonucleotide phosphohydrolase, EC 3.1.3.5
   H2O + 5'-Ribonucleotide => Phosphate + H+ + Ribonucleoside  (cytosol)

182. FACOAL140(ISO), EC 6.2.1.3
   ATP + CoA + H+ + fa1 => PPi + AMP + fa1coa  (cytosol)

183. FACOAL150(anteiso), EC 6.2.1.3
   ATP + CoA + H+ + fa4 => PPi + AMP + fa4coa  (cytosol)

184. FACOAL150(ISO), EC 6.2.1.3
   ATP + CoA + H+ + fa3 => PPi + AMP + fa3coa  (cytosol)

185. FACOAL160(ISO), EC 6.2.1.3
   ATP + CoA + H+ + fa6 => PPi + AMP + fa6coa  (cytosol)

186. FACOAL170(anteiso), EC 6.2.1.3
   ATP + CoA + H+ + fa12 => PPi + AMP + fa12coa  (cytosol)

187. FACOAL170(ISO), EC 6.2.1.3
   ATP + CoA + H+ + fa11 => PPi + AMP + fa11coa  (cytosol)

188. cysteine synthase (Thiosulfate), EC 4.2.99.8, 2.5.1.47, 2.5.1.49
   H2S2O3 + O-Acetyl-L-serine + trdrd => Acetate + Sulfite + L-Cysteine + trdox  (cytosol)

189. Chloride:hydrogen-peroxide oxidoreductase, EC 1.11.1.10
   H2O2 + 2 Cl- + 2 RH <=> 2 H2O + 2 RCl  (cytosol)

190. chloride:hydrogen-peroxide oxidoreductase, EC 1.11.1.10
   H2O2 + Cl- + RH <=> 2 H2O + RCl  (cytosol)

191. rxn05778, EC 1.4.1.1, 1.4.1.2, 1.4.1.3, 1.4.1.4, 1.4.1.5, 1.4.1.7, 1.4.1.8, 1.4.1.9, 1.4.1.10, 1.4.1.12, 1.4.1.15, 1.4.1.19, 1.4.1.20
   NADH + NH3 + 2-Oxo acid => H2O + NAD + alpha-Amino acid  (cytosol)

192. rxn05779, EC 1.4.1.1, 1.4.1.2, 1.4.1.3, 1.4.1.4, 1.4.1.5, 1.4.1.7, 1.4.1.8, 1.4.1.9, 1.4.1.10, 1.4.1.12, 1.4.1.15, 1.4.1.19, 1.4.1.20
   NADPH + NH3 + 2-Oxo acid => H2O + NADP + alpha-Amino acid  (cytosol)

193. Aldehyde:NAD+ oxidoreductase, EC 1.2.1.3
   H2O + NAD + RCHO => NADH + Carboxylic acid + 2 H+  (cytosol)

194. Secondary_alcohol:NAD+ oxidoreductase, EC 1.1.1.1
   NADH + H+ + Ketone => NAD + Secondary alcohol  (cytosol)

195. Carboxylic-ester hydrolase, EC 3.1.1.1
   H2O + Carboxylic ester => Carboxylic acid + Alcohol + H+  (cytosol)

196. L-Histidinal:NAD+ oxidoreductase, EC 1.1.1.23
   2 NADH + H+ + L-Histidine => H2O + 2 NAD + L-Histidinal  (cytosol)

197. triacylglycerol acylhydrolase, EC 3.1.1.3, 3.1.1.34, 3.1.1.79
   H2O + Triglyceride => Carboxylic acid + H+ + 1,2-Diacyl-sn-glycerol  (cytosol)

198. 1,2-Diacyl-sn-glycerol acylhydrolase, EC 3.1.1.3
   H2O + 1,2-Diacyl-sn-glycerol => Carboxylic acid + H+ + 2-Glyceride  (cytosol)

199. NADH:ubiquinone oxidoreductase, EC 1.6.5.3
   NADH + H+ + Q => NAD + QH2  (cytosol)

200. 1-Haloalkane halidohydrolase, EC 3.8.1.5
   H2O + 1-Haloalkane <=> H+ + 1-Alcohol + Halide  (cytosol)

201. (S)-2-haloacid halidohydrolase, EC 3.8.1.2, 3.8.1.10
   H2O + (S)-2-Haloacid <=> 2 H+ + Halide + (R)-2-Hydroxyacid  (cytosol)

202. rxn06285, EC 2.1.1.72
   S-Adenosyl-L-methionine + DNA adenine => S-Adenosyl-homocysteine + H+ + DNA 6-methylaminopurine  (cytosol)

203. 5,10-Methylenetetrahydrofolate:tRNA-UpsiC, EC 2.1.1.74
   5-10-Methylenetetrahydrofolate + FADH2 + tRNA UpsiC => FAD + Tetrahydrofolate + tRNA TpsiC  (cytosol)

204. tRNA-guanine:queuine tRNA-ribosyltransferase, EC 2.4.2.29
   Base Q + tRNA guanine => H+ + Guanine + tRNA queuine  (cytosol)

205. Aminoacyl-tRNA aminoacylhydrolase, EC 3.1.1.29
   H2O + N-Substituted aminoacyl-tRNA => H+ + tRNA + N-Substituted amino acid  (cytosol)

206. 2'-Deoxyribonucleoside triphosphate:oxydized-thioredoxin, EC 1.17.4.2
   Ribonucleoside triphosphate + trdrd => H2O + 2'-Deoxyribonucleoside triphosphate + trdox  (cytosol)

207. Digalactosyl-diacylglycerol galactohydrolase, EC 3.2.1.22
   H2O + DGDG => Galactose + MGDG  (cytosol)

208. D-Galactosyl-N-acetyl-D-galactosaminyl-(N-acetylneuraminyl)-D-, EC 3.2.1.23
   H2O + GM1 => Galactose + GM2  (cytosol)

209. Formate acetyltransferase-glycine, EC 1.97.1.4
   S-Adenosyl-L-methionine + Dihydroflavodoxin + [Formate C-acetyltransferase]-glycine <=> L-Methionine + 5'-Deoxyadenosine + Flavodoxin semiquinone + [Formate C-acetyltransferase]-glycin-2-yl radical  (cytosol)

210. rxn06889, EC 1.1.1.1
   cis-3-Chloro-2-propene-1-ol => 2 H+ + cis-3-Chloroallyl aldehyde  (cytosol)

211. rubredoxin:superoxide oxidoreductase, EC 1.15.1.2
   2 H+ + O2- + Reduced rubredoxin <=> H2O2 + Oxidized rubredoxin  (cytosol)

212. rxn07056, EC 3.5.1.1, 3.5.1.2, 3.5.1.3, 3.5.1.4, 3.5.1.5, 3.5.1.6, 3.5.1.12, 3.5.1.19, 3.5.1.20, 3.5.1.29, 3.5.1.30, 3.5.1.35, 3.5.1.38, 3.5.1.42, 3.5.1.43, 3.5.1.44
   H2O + Amide => NH3 + Carboxylic acid  (cytosol)

213. NADH:quinone oxidoreductase, EC 1.6.5.2
   NADH + H+ + Chinone => NAD + Quinol  (cytosol)

214. rxn07846, EC 4.6.1.-
   2 GTP <=> 2 PPi + cdiGMP  (cytosol)

215. 3-oxoacyl-[acyl-carrier-protein] reductase (n-C12:1), EC 1.1.1.100
   NADPH + H+ + 3-oxo-cis-dodec-5-enoyl-[acyl-carrier protein] => NADP + (R)-3-hydroxy-cis-dodec-5-enoyl-[acyl-carrier protein]  (cytosol)

216. 3-oxoacyl-[acyl-carrier-protein] reductase (n-C14:1), EC 1.1.1.100
   NADPH + H+ + 3-oxo-cis-myristol-7-eoyl-[acyl-carrier protein] => NADP + (R)-3-hydroxy-cis-myristol-7-eoyl-[acyl-carrier protein]  (cytosol)

217. 3-oxoacyl-[acyl-carrier-protein] reductase (n-C16:1), EC 1.1.1.100
   NADPH + H+ + 3-oxo-cis-palm-9-eoyl-[acyl-carrier protein] => NADP + (R)-3-hydroxy-cis-palm-9-eoyl-[acyl-carrier protein]  (cytosol)

218. 3-oxoacyl-[acyl-carrier-protein] reductase (n-C18:0), EC 1.1.1.100
   NADPH + H+ + 3-Oxooctadecanoyl-[acyl-carrier protein] => NADP + R-3-Hydroxyoctadecanoyl-acyl-carrierprotein-  (cytosol)

219. 3-oxoacyl-[acyl-carrier-protein] reductase (n-C18:1), EC 1.1.1.100
   NADPH + H+ + 3-oxo-cis-vacc-11-enoyl-[acyl-carrier protein] => NADP + (R)-3-hydroxy-cis-vacc-11-enoyl-[acyl-carrier protein]  (cytosol)

220. 3-oxoacyl-[acyl-carrier-protein] reductase (n-C4:0), EC 1.1.1.100
   NADPH + H+ + Acetoacetyl-ACP => NADP + (R)-3-Hydroxyacyl-[acyl-carrier protein]  (cytosol)

221. diacylglycerol kinase (n-C12:0), EC 2.7.1.107
   ATP + 1,2-Diacyl-sn-glycerol didodecanoyl => ADP + 1,2-didodecanoyl-sn-glycerol 3-phosphate  (cytosol)

222. diacylglycerol kinase (n-C14:0), EC 2.7.1.107
   ATP + 1,2-Diacyl-sn-glycerol ditetradecanoyl => ADP + 1,2-ditetradecanoyl-sn-glycerol 3-phosphate  (cytosol)

223. diacylglycerol kinase (n-C14:1), EC 2.7.1.107
   ATP + 1,2-Diacyl-sn-glycerol ditetradec-7-enoyl => ADP + 1,2-ditetradec-7-enoyl-sn-glycerol 3-phosphate  (cytosol)

224. diacylglycerol kinase (n-C16:0), EC 2.7.1.107
   ATP + 1,2-Diacyl-sn-glycerol dihexadecanoyl => ADP + 1,2-dihexadecanoyl-sn-glycerol 3-phosphate  (cytosol)

225. diacylglycerol kinase (n-C16:1), EC 2.7.1.107
   ATP + 1,2-Diacyl-sn-glycerol dihexadec-9-enoyl => ADP + 1,2-dihexadec-9-enoyl-sn-glycerol 3-phosphate  (cytosol)

226. diacylglycerol kinase (n-C18:0), EC 2.7.1.107
   ATP + 1,2-Diacyl-sn-glycerol dioctadecanoyl => ADP + 1,2-dioctadecanoyl-sn-glycerol 3-phosphate  (cytosol)

227. diacylglycerol kinase (n-C18:1), EC 2.7.1.107
   ATP + 1,2-Diacyl-sn-glycerol dioctadec-11-enoyl => ADP + 1,2-dioctadec-11-enoyl-sn-glycerol 3-phosphate  (cytosol)

228. fatty-acyl-ACP hydrolase, EC 3.1.2.14
   H2O + Tetradecenoyl-ACP => H+ + ACP + tetradecenoate  (cytosol)

229. fatty-acid-CoA ligase (tetradecenoate transport via vectoral Co-A coupling), EC 6.2.1.3
   ATP + CoA + H+ + tetradecenoate => PPi + AMP + Tetradecenoyl-CoA  (cytosol)

230. fatty-acyl-ACP hydrolase, EC 3.1.2.14
   H2O + Hexadecenoyl-ACP => H+ + ACP + hexadecenoate  (cytosol)

231. fatty-acid-CoA ligase (hexadecenoate transport via vectoral Co-A coupling), EC 6.2.1.3
   ATP + CoA + H+ + hexadecenoate => PPi + AMP + Hexadecenoyl-CoA  (cytosol)

232. fatty-acid-CoA ligase (decanoate transport via vectoral Co-A coupling), EC 6.2.1.3
   ATP + CoA + H+ + Decanoate => PPi + AMP + Decanoyl-CoA  (cytosol)

233. fatty-acid-CoA ligase (dodecanoate transport via vectoral Co-A coupling), EC 6.2.1.3
   ATP + CoA + H+ + ddca => PPi + AMP + Lauroyl-CoA  (cytosol)

234. fatty-acid-CoA ligase (octadecanoate transport via vectoral Co-A coupling), EC 6.2.1.3
   ATP + CoA + H+ + ocdca => PPi + AMP + strcoa  (cytosol)

235. fatty-acid-CoA ligase (hexanoate transport via vectoral Co-A coupling), EC 6.2.1.3
   ATP + CoA + H+ + Hexanoate => PPi + AMP + Hexanoyl-CoA  (cytosol)

236. fatty-acid-CoA ligase (octanoate transport via vectoral Co-A coupling), EC 6.2.1.3
   ATP + CoA + H+ + octanoate => PPi + AMP + Octanoyl-CoA  (cytosol)

237. Glycerophosphodiester phosphodiesterase (Glycerophosphoserine), EC 3.1.4.46
   H2O + Glycerophosphoserine => L-Serine + Glycerol-3-phosphate  (cytosol)

238. Glycerophosphodiester phosphodiesterase (Glycerophosphoglycerol), EC 3.1.4.46
   H2O + Glycerophosphoglycerol => Glycerol-3-phosphate + Glycerol  (cytosol)

239. Lysyl-tRNA synthetase, EC 6.1.1.6
   ATP + L-Lysine + H+ + tRNA(Lys) => PPi + AMP + L-Lysine-tRNA (Lys)  (cytosol)

240. murein L,D-carboxypeptidase (murein5px4p) (periplasm), EC 3.4.17.13
   H2O + two disacharide linked murein units, pentapeptide crosslinked tetrapeptide (A2pm->D-ala) (middle of chain) <=> Ala-Ala + two disacharide linked murein units, tripeptide crosslinked tetrapeptide (A2pm->D-ala) (middle of chain)  (cytosol)

241. murein L,D-carboxypeptidase (murein5p5p) (periplasm), EC 3.4.17.13
   H2O + two linked disacharide pentapeptide murein units (uncrosslinked, middle of chain) <=> Ala-Ala + two linked disacharide pentapeptide and tripeptide murein units (uncrosslinked, middle of chain)  (cytosol)

242. 5'-nucleotidase (dIMP), EC 3.1.3.5
   H2O + dIMP => Phosphate + H+ + Deoxyinosine  (cytosol)

243. polyphosphate kinase, EC 2.7.4.1
   ATP + Phosphate + H+ <=> ADP + PPi  (cytosol)

244. protoporphyrinogen oxidase (aerobic), EC 1.3.3.4
   1.5 O2 + ProtoporphyrinogenIX => 3 H2O + Protoporphyrin  (cytosol)

245. ferrochelatase
   Fe2+ + Protoporphyrin <=> Heme + 2 H+  (cytosol)

246. protoporphyrinogen oxidase (anaerobic), EC 1.3.3.4
   3 Fumarate + ProtoporphyrinogenIX => 3 Succinate + Protoporphyrin  (cytosol)

247. UDP-N-acetyl-D-glucosamine pyrophosphohydrolase (periplasm), EC 3.6.1.45
   H2O + UDP-N-acetylglucosamine => UMP + N-Acetyl-D-glucosamine1-phosphate  (cytosol)

248. N-acetyl-D-glucosamine 1-phosphatase (periplasm), EC 3.1.3.10
   H2O + N-Acetyl-D-glucosamine1-phosphate => Phosphate + H+ + N-Acetyl-D-glucosamine  (cytosol)

249. UDPgalactose pyrophosphohydrolase, EC 3.6.1.45
   H2O + UDP-galactose => UMP + D-Galactose 1-phosphate  (cytosol)

250. UDP-D-glucuronate pyrophosphohydrolase (periplasm), EC 3.6.1.45
   H2O + UDPglucuronate => UMP + D-Glucuronate 1-phosphate  (cytosol)

251. L-sorbitol dehydrogenase (L-sorbose-producing), EC 1.1.1.14
   NADH + H+ + L-Sorbose => NAD + D-Gulitol  (cytosol)

252. 1,4-alpha-glucan branching enzyme, EC 2.4.1.18
   Amylose <=> Glycogen  (cytosol)

253. cpd00155 phosphorylase, EC 2.4.1.1
   Phosphate + H+ + Glycogen <=> Glucose-1-phosphate + glycogen(n-1)  (cytosol)

254. glycogen phosphorylase, EC 2.4.1.1
   Phosphate + H+ + branching glycogen <=> Glucose-1-phosphate + glycogen(n-1)branch  (cytosol)

255. glycogen synthase (ADPGlc), EC 2.4.1.21
   ADPglucose + glycogen(n-1) <=> ADP + Glycogen  (cytosol)

256. 1,4-alpha-glucan branching enzyme (glycogen -> bglycogen), EC 2.4.1.18
   Glycogen <=> branching glycogen  (cytosol)

257. glutamate-5-semialdehyde dehydrogenase, EC 1.2.1.41
   NADH + L-Glutamyl 5-phosphate <=> NAD + Phosphate + L-Glutamate5-semialdehyde  (cytosol)

258. fatty-acid--CoA ligase (n-C26:0), peroxisomal, EC 6.2.1.3
   ATP + CoA + H+ + hexacosanoate => PPi + AMP + Hexacosanoyl-CoA  (cytosol)

259. fatty-acid--CoA ligase (n-C24:0), peroxisomal, EC 6.2.1.3
   ATP + CoA + H+ + tetracosanoate => PPi + AMP + Lignoceroyl-CoA  (cytosol)

260. fatty-acyl-ACP hydrolase, EC 3.1.2.14
   H2O + Octadecynoyl-ACP => H+ + ACP + octadecynoate  (cytosol)

261. fatty-acid--CoA ligase (octadecynoate), EC 6.2.1.3
   ATP + CoA + H+ + octadecynoate => PPi + AMP + Octadecynoyl-CoA  (cytosol)

262. fatty-acyl-ACP hydrolase, EC 3.1.2.14
   H2O + Octadecenoyl-ACP => H+ + ACP + octadecenoate  (cytosol)

263. fatty-acid-CoA ligase (octadecenoate transport via vectoral Co-A coupling), EC 6.2.1.3
   ATP + CoA + H+ + octadecenoate => PPi + AMP + Octadecenoyl-CoA  (cytosol)

264. NADH dehydrogenase, mitochondrial, EC 1.6.99.3
   NADH + H+ + Ubiquinone-6 => NAD + Ubiquinol-6  (cytosol)

265. mevalonate kinase (gtp), EC 2.7.1.36
   GTP + Mevalonic acid => GDP + 5-phosphomevalonate  (cytosol)

266. 4-amino-5-hydroxymethyl-2-methylpyrimidine synthetase
   AIR => Phosphate + Glycolaldehyde + Toxopyrimidine  (cytosol)

267. dihydroxy-acid dehydratase (2,3-dihydroxy-3-methylpentanoate), EC 4.2.1.9
   2,3-Dihydroxy-3-methylvalerate => H2O + (R)-2-Oxo-3-methylpentanoate  (cytosol)

268. alpha-amylase, EC 3.2.1.1
   Starch <=> Dextrin  (cytosol)

269. alpha-N-arabinofuranosidase, EC 3.2.1.55
   2 H2O + Arabinan <=> 3 L-Arabinose  (cytosol)

270. xylan 1,4-beta-xylosidase, EC 3.2.1.37
   H2O + 1,4-beta-D-Xylan <=> Xylose  (cytosol)

271. fatty-acid--CoA ligase (Iso-C16:1), EC 6.2.1.3
   ATP + CoA + Fatty acid (Iso-C16:1) => PPi + AMP + Iso-C16:1 CoA  (cytosol)

272. fatty-acid--CoA ligase (anteiso-C17:1), EC 6.2.1.3
   ATP + CoA + Fatty acid (Anteiso-C17:1) => PPi + AMP + Anteiso-C17:1 CoA  (cytosol)

273. fatty-acid--CoA ligase (Iso-C17:1), EC 6.2.1.3
   ATP + CoA + Fatty acid (Iso-C17:1) => PPi + AMP + Iso-C17:1 CoA  (cytosol)

274. dCMP deaminase (CMP), EC 3.5.4.12
   H2O + CMP + H+ => NH3 + UMP  (cytosol)

275. NAD kinase (GTP), EC 2.7.1.23
   NAD + GTP => NADP + GDP  (cytosol)

276. NAD kinase (dGTP), EC 2.7.1.23
   NAD + dGTP => NADP + dGDP  (cytosol)

277. NAD kinase (dTTP), EC 2.7.1.23
   NAD + TTP => NADP + dTDP  (cytosol)

278. isoheptadecanoyl-Diacylglycerol kinase, EC 2.7.1.107
   ATP + 1,2-Diisoheptadecanoyl-sn-glycerol => ADP + 1,2-diisoheptadecanoyl-sn-glycerol 3-phosphate  (cytosol)

279. anteisoheptadecanoyl-Diacylglycerol kinase, EC 2.7.1.107
   ATP + 1,2-Dianteisoheptadecanoyl-sn-glycerol => ADP + 1,2-dianteisoheptadecanoyl-sn-glycerol 3-phosphate  (cytosol)

280. isotetradecanoyl-Diacylglycerol kinase, EC 2.7.1.107
   ATP + 1,2-Diisotetradecanoyl-sn-glycerol => ADP + 1,2-diisotetradecanoyl-sn-glycerol 3-phosphate  (cytosol)

281. isopentadecanoyl-Diacylglycerol kinase, EC 2.7.1.107
   ATP + 1,2-Diisopentadecanoyl-sn-glycerol => ADP + 1,2-diisopentadecanoyl-sn-glycerol 3-phosphate  (cytosol)

282. anteisopentadecanoyl-Diacylglycerol kinase, EC 2.7.1.107
   ATP + 1,2-Dianteisopentadecanoyl-sn-glycerol => ADP + 1,2-dianteisopentadecanoyl-sn-glycerol 3-phosphate  (cytosol)

283. isohexadecanoyl-Diacylglycerol kinase, EC 2.7.1.107
   ATP + 1,2-Diisohexadecanoyl-sn-glycerol => ADP + 1,2-diisohexadecanoyl-sn-glycerol 3-phosphate  (cytosol)

284. fatty-acid--CoA ligase (Iso-C14:0), EC 6.2.1.3
   ATP + CoA + H+ + fa1 => PPi + AMP + Iso-C14:0 CoA  (cytosol)

285. fatty-acid--CoA ligase (anteiso-C15:0), EC 6.2.1.3
   ATP + CoA + H+ + fa4 => PPi + AMP + Anteiso-C15:0 CoA  (cytosol)

286. fatty-acid--CoA ligase (Iso-C15:0), EC 6.2.1.3
   ATP + CoA + H+ + fa3 => PPi + AMP + Iso-C15:0 CoA  (cytosol)

287. fatty-acid--CoA ligase (Iso-C16:0), EC 6.2.1.3
   ATP + CoA + H+ + fa6 => PPi + AMP + Iso-C16:0 CoA  (cytosol)

288. fatty-acid--CoA ligase (anteiso-C17:0), EC 6.2.1.3
   ATP + CoA + H+ + fa12 => PPi + AMP + Anteiso-C17:0 CoA  (cytosol)

289. fatty-acid--CoA ligase (Iso-C17:0), EC 6.2.1.3
   ATP + CoA + H+ + fa11 => PPi + AMP + Iso-C17:0 CoA  (cytosol)

290. S-Adenosyl-L-methionine:tRNA (guanine-N1-)-methyltransferase, EC 2.1.1.31
   S-Adenosyl-L-methionine + tRNA guanine => S-Adenosyl-homocysteine + H+ + tRNA containing N1-methylguanine  (cytosol)

291. Gly-Cys aminopeptidase, EC 3.4.11.2
   H2O + Gly-Cys => Glycine + L-Cysteine  (cytosol)

292. Gly-Leu aminopeptidase, EC 3.4.11.2
   H2O + Gly-Leu => Glycine + L-Leucine  (cytosol)

293. Gly-Phe aminopeptidase, EC 3.4.11.2
   H2O + Gly-Phe => Glycine + L-Phenylalanine  (cytosol)

294. Gly-Try aminopeptidase, EC 3.4.11.2
   H2O + Gly-Tyr => Glycine + L-Tyrosine  (cytosol)

295. 3-Hydroxybutyryl-CoA-hydratase
   H2O + Crotonyl-CoA <=> 3-Hydroxybutyryl-CoA  (cytosol)

296. 3-Hydroxybutyryl-CoA-reductase
   NAD + 3-Hydroxybutyryl-CoA <=> NADH + H+ + Acetoacetyl-CoA  (cytosol)

297. NADH dehydrogenase (methylmenaquinone7 & no proton), EC 1.6.99.3
   NADH + H+ + methylmenaquinone 7 => NAD + methymenaquinol 7  (cytosol)

298. Spermidine dehydrogenase
   4-Aminobutanal + 1,3-Propanediamine + FADH2 => H2O + FAD + Spermidine  (cytosol)

299. Peptidoglycan subunit synthesis
   2 Undecaprenyl-diphospho-N-acetylmuramoyl--N-acetylglucosamine-L-ala-D-glu-meso-2-6-diaminopimeloyl-D-ala-D-ala => 2 H+ + 2 Bactoprenyl diphosphate + two linked disacharide pentapeptide murein units (uncrosslinked, middle of chain)  (cytosol)

300. ATP:N-acetyl-D-hexosamine 1-phosphotransferase, EC 2.7.1.162
   ATP + N-Acetyl-D-hexosamine <=> ADP + N-Acetyl-alpha-D-hexosamine 1-phosphate  (cytosol)

301. S-Adenosyl-L-methionine:protein-L-glutamate O-methyltransferase, EC 2.1.1.80
   S-Adenosyl-L-methionine + Protein glutamate => S-Adenosyl-homocysteine + Protein glutamate methyl ester  (cytosol)

302. Protein-L-glutamate-O4-methyl-ester acylhydrolase, EC 3.1.1.61
   H2O + Protein glutamate methyl ester <=> H+ + Methanol + Protein glutamate  (cytosol)